Pathway: Viral life cycle - HIV-1 - Pandoraea sputorum
KEGG pathway pspu03250
Organism: Pandoraea sputorum (Prokaryotes > Bacteria > Betaproteobacteria > Pandoraea)
Projected from a reference pathway through KEGG orthologs, so not all of it need apply to this organism.
Only part of this genome's gene assignments is listed here.
Class: Genetic Information Processing > Information processing in viruses

## Genes
NA29_18805: peptidylprolyl isomerase [K03767; EC 5.2.1.8]
